Pathway: Breast cancer - Dipodomys merriami (Merriam's kangaroo rat)
KEGG pathway dmer05224
Organism: Dipodomys merriami (Merriam's kangaroo rat) (Eukaryotes > Animals > Mammals > Rodents)
The steps and any description are KEGG's general ones. This genome's genes are matched to them by orthology.
Only part of this genome's gene assignments is listed here.
Class: Human Diseases > Cancer: specific types

Breast cancer is the leading cause of cancer death among women worldwide. The vast majority of breast cancers are carcinomas that originate from cells lining the milk-forming ducts of the mammary gland. The molecular subtypes of breast cancer, which are based on the presence or absence of hormone receptors (estrogen and progesterone subtypes) and human epidermal growth factor receptor-2 (HER2), include: hormone receptor positive and HER2 negative (luminal A subtype), hormone receptor positive and HER2 positive (luminal B subtype), hormone receptor negative and HER2 positive (HER2 positive), and hormone receptor negative and HER2 negative (basal-like or triple-negative breast cancers (TNBCs)). Hormone receptor positive breast cancers are largely driven by the estrogen/ER pathway. In HER2 positive breast tumours, HER2 activates the PI3K/AKT and the RAS/RAF/MAPK pathways, and stimulate cell growth, survival and differentiation. In patients suffering from TNBC, the deregulation of various signalling pathways (Notch and Wnt/beta-catenin), EGFR protein have been confirmed. In the case of breast cancer only 8% of all cancers are hereditary, a phenomenon linked to genetic changes in BRCA1 or BRCA2. Somatic mutations in only three genes (TP53, PIK3CA and GATA3) occurred at >10% incidence across all breast cancers.

## Interactions and regulation (reference wiring, genes placed by orthology)
Estradiol-17beta binds the complex of Ncoa1/Ncoa3 + Fos/Jun/Sp1 + Esr1/Esr2.
Esr1/Esr2 induces expression of Ccnd1 and Myc.
Estradiol-17beta binds Esr1/Esr2.
Estradiol-17beta binds the complex of Ncoa1/Ncoa3 + Esr1/Esr2.
Progesterone binds Ncoa1/Ncoa3.
Fgf1 group (Fgf1, Fgf2, Fgf8, Fgf9, Fgf6, Fgf22, Fgf3, Fgf5, Fgf20, Fgf17, Fgf16, Fgf10, Fgf23, 138804120 [FGF], 138815878 [FGF], 138821403 [FGF], 138821422 [FGF], 138841531 [FGF]) activates Fgfr1.
Fgfr1 activates Shc2/Shc3 and Pik3ca group (Pik3ca, Pik3cb, Pik3cd, Pik3r3, Pik3r2, Pik3r1, 138827160 [PIK3CA_B_D]).
Shc2/Shc3 activates Grb2.
Grb2 activates Sos1/Sos2.
Sos1/Sos2 activates Hras group (Hras, Kras, Nras, 138818570 [HRAS]).
Hras group activates Araf/Braf/138824822 [RAF1].
Araf/Braf/138824822 [RAF1] activates Map2k1 by phosphorylation.
Map2k1 activates Mapk1/138841723 [ERK] by phosphorylation.
Pik3ca group activates Phosphatidylinositol-3,4,5-trisphosphate.
Phosphatidylinositol-3,4,5-trisphosphate activates Akt3/138811222 [AKT].
Akt3/138811222 [AKT] indirectly activates Mtor.
Mtor activates Rps6kb1/138818718 [RPS6KB]/138824368 [RPS6KB].
Erbb2 activates Shc2/Shc3 and Pik3ca group.
Pten inhibits Phosphatidylinositol-3,4,5-trisphosphate by dephosphorylation.
Igf1 activates Igf1r.
Igf1r activates Shc2/Shc3 and Pik3ca group.
Egf activates Egfr.
Egfr activates Shc2/Shc3 and Pik3ca group.
Tp53 has lost its interaction with Cdkn1a, Gadd45a group (Gadd45a, Gadd45g, 138807585 [GADD45], 138813927 [GADD45]), Bax, Bak1, Ddb2 and 138833017 [POLK]/138834385 [POLK].
The complex of Cdk4/Cdk6 + Ccnd1 phosphorylates Rb1.
Rb1 dissociates from E2f1/E2f2/E2f3.
Jag1/Jag2 activates Notch1/Notch2/Notch4.
Notch1/Notch2/Notch4 induces expression of Erbb2, Hes1/Hes5 and Flt4/138819775 [FLT4].
Hes1/Hes5 induces expression of Ccnd1, Cdkn1a, Myc, Nfkb2 and Erbb2.
Kit activates Shc2/Shc3 and Pik3ca group.
Wnt2 group (Wnt2, Wnt2b, Wnt4, Wnt5a, Wnt6, Wnt9b, Wnt10a, Wnt10b, Wnt11, Wnt16, Wnt1, 138808110 [WNT9]) activates Fzd2 group (Fzd2, Fzd3, Fzd4, Fzd8, Fzd5, Fzd6, Fzd10, Fzd9, 138809277 [FZD1_7]).
Fzd2 group activates Dvl2/Dvl3/Dvl1.
Dvl2/Dvl3/Dvl1 inhibits Gsk3b.
Gsk3b inhibits Ctnnb1 by phosphorylation.
Gsk3b binds Axin2/138825376 [AXIN1].
Axin2/138825376 [AXIN1] binds Apc2/Apc.
Ctnnb1 binds Csnk1a1.
Ctnnb1 activates Tcf7/Tcf7l2/Lef1.
Tcf7/Tcf7l2/Lef1 induces expression of Myc and Ccnd1.

## Genes
Wnt2 (138809737): wingless-type MMTV integration site family, member 2 [K00182]
Wnt2b (138816521): wingless-type MMTV integration site family, member 2 [K00182]
Wnt4 (138838332): wingless-type MMTV integration site family, member 4 [K00408]
Wnt5a (138824606): wingless-type MMTV integration site family, member 5 [K00444]
Wnt6 (138823544): wingless-type MMTV integration site family, member 6 [K00445]
Pik3ca (138806468): phosphatidylinositol-4,5-bisphosphate 3-kinase catalytic subunit alpha/beta/delta [K00922; EC 2.7.1.153]
Pik3cb (138816015): phosphatidylinositol-4,5-bisphosphate 3-kinase catalytic subunit alpha/beta/delta [K00922; EC 2.7.1.153]
138827160: phosphatidylinositol-4,5-bisphosphate 3-kinase catalytic subunit alpha/beta/delta [K00922; EC 2.7.1.153]
Pik3cd (138838149): phosphatidylinositol-4,5-bisphosphate 3-kinase catalytic subunit alpha/beta/delta [K00922; EC 2.7.1.153]
138808110: protein Wnt-9a [K01064]
Wnt9b (138830847): protein Wnt-9b [K01064]
Pten (138825871): phosphatidylinositol-3,4,5-trisphosphate 3-phosphatase and dual-specificity protein phosphatase PTEN [K01110; EC 3.1.3.16, 3.1.3.48, 3.1.3.67]
Wnt10a (138823537): wingless-type MMTV integration site family, member 10 [K01357]
Wnt10b (138836448): wingless-type MMTV integration site family, member 10 [K01357]
Wnt11 (138836165): wingless-type MMTV integration site family, member 11 [K01384]
Wnt16 (138809747): wingless-type MMTV integration site family, member 16 [K01558]
Apc2 (138817846): adenomatosis polyposis coli protein [K02085]
Apc (138837357): adenomatosis polyposis coli protein [K02085]
Cdk4 (138803510): cyclin-dependent kinase 4 [K02089; EC 2.7.11.22]
Cdk6 (138809680): cyclin-dependent kinase 6 [K02091; EC 2.7.11.22]
Ctnnb1 (138823960): catenin beta 1 [K02105]
138825376: axin-1 isoform X1 [K02157]
Bax (138812814): (RefSeq) apoptosis regulator BAX [K02159]
Fzd2 (138830929): frizzled 2 [K02235]
Fzd3 (138823407): frizzled 3 [K02329]
Dvl2 (138813263): segment polarity protein dishevelled [K02353]
Dvl3 (138832176): segment polarity protein dishevelled [K02353]
Dvl1 (138838050): segment polarity protein dishevelled [K02353]
Fzd4 (138836326): frizzled 4 [K02354]
Fzd8 (138805693): frizzled 5/8 [K02375]
Fzd5 (138832118): frizzled 5/8 [K02375]
Fzd6 (138805925): frizzled 6 [K02376]
138809277: frizzled-7 [K02432]
Notch1 (138822308): Notch 1 [K02599]
Tcf7 (138807914): transcription factor 7 [K02620]
Pik3r3 (138803392): phosphoinositide-3-kinase regulatory subunit alpha/beta/delta [K02649]
Pik3r2 (138817677): phosphoinositide-3-kinase regulatory subunit alpha/beta/delta [K02649]
Pik3r1 (138832963): phosphoinositide-3-kinase regulatory subunit alpha/beta/delta [K02649]
Hras (138813003): GTPase HRas [K02833]
138818570: GTPase HRas [K02833]
Fzd10 (138828713): frizzled 9/10 [K02842]
Fzd9 (138834619): frizzled 9/10 [K02842]
Gsk3b (138832329): glycogen synthase kinase 3 beta [K03083; EC 2.7.11.26]
Sos1 (138829216): son of sevenless [K03099]
Sos2 (138830886): son of sevenless [K03099]
Wnt1 (138836451): wingless-type MMTV integration site family, member 1 [K03209]
138833017: DNA polymerase kappa-like isoform X1 [K03511; EC 2.7.7.7]
138834385: DNA polymerase kappa-like isoform X1 [K03511; EC 2.7.7.7]
Egf (138826992): (RefSeq) pro-epidermal growth factor [K04357]
138804120: fibroblast growth factor 7 [K04358]
Fgf8 (138807841): (RefSeq) fibroblast growth factor 8 isoform X1 [K04358]
Fgf9 (138814166): (RefSeq) fibroblast growth factor 9 [K04358]
138815878: fibroblast growth factor 7 [K04358]
Fgf6 (138816326): (RefSeq) fibroblast growth factor 6 [K04358]
Fgf22 (138817638): (RefSeq) fibroblast growth factor 22 [K04358]
Fgf3 (138818630): (RefSeq) fibroblast growth factor 3 [K04358]
Fgf5 (138820621): (RefSeq) fibroblast growth factor 5 [K04358]
138821403: fibroblast growth factor 18-like [K04358]
138821422: fibroblast growth factor 18-like [K04358]
Fgf20 (138823023): (RefSeq) fibroblast growth factor 20 [K04358]
Fgf17 (138823064): (RefSeq) fibroblast growth factor 17 isoform X1 [K04358]
Fgf16 (138839496): (RefSeq) fibroblast growth factor 16 [K04358]
Fgf10 (138840774): (RefSeq) fibroblast growth factor 10 [K04358]
138841531: fibroblast growth factor 8 isoform X1 [K04358]
Egfr (138809444): epidermal growth factor receptor [K04361; EC 2.7.10.1]
Fgfr1 (138823161): fibroblast growth factor receptor 1 [K04362; EC 2.7.10.1]
Grb2 (138807343): growth factor receptor-bound protein 2 [K04364]
Braf (138809860): B-Raf proto-oncogene serine/threonine-protein kinase [K04365; EC 2.7.11.1]
138824822: RAF proto-oncogene serine/threonine-protein kinase isoform X1 [K04366; EC 2.7.11.1]
Map2k1 (138808865): mitogen-activated protein kinase kinase 1 [K04368; EC 2.7.12.2]
Mapk1 (138808266): mitogen-activated protein kinase 1 [K04371; EC 2.7.11.24]
138841723: mitogen-activated protein kinase 3 [K04371; EC 2.7.11.24]
Myc (138806005): Myc proto-oncogene protein [K04377]
Fos (138832169): proto-oncogene protein c-fos [K04379]
Axin2 (138807398): axin 2 [K04385]
138807585: growth arrest and DNA-damage-inducible protein [K04402]
138813927: growth arrest and DNA-damage-inducible protein [K04402]
Gadd45a (138829456): growth arrest and DNA-damage-inducible protein [K04402]
Gadd45g (138834585): growth arrest and DNA-damage-inducible protein [K04402]
Jun (138803313): transcription factor AP-1 [K04448]
Tp53 (138813222): (RefSeq) cellular tumor antigen p53 [K04451]
138811222: RAC-beta serine/threonine-protein kinase [K04456; EC 2.7.11.1]
Akt3 (138841229): RAC-gamma serine/threonine-protein kinase isoform X1 [K04456; EC 2.7.11.1]
Nfkb2 (138808427): nuclear factor of kappa light polypeptide gene enhancer in B-cells 2 [K04469]
Tcf7l2 (138803881): transcription factor 7-like 2 [K04491]
Lef1 (138826977): lymphoid enhancer-binding factor 1 [K04492]
Ccnd1 (138818680): G1/S-specific cyclin-D1 [K04503]
Sp1 (138841228): transcription factor Sp1 [K04684]
138818718: ribosomal protein S6 kinase beta [K04688; EC 2.7.11.1]
138824368: ribosomal protein S6 kinase beta [K04688; EC 2.7.11.1]
Rps6kb1 (138830609): ribosomal protein S6 kinase beta [K04688; EC 2.7.11.1]
Erbb2 (138831056): receptor tyrosine-protein kinase erbB-2 [K05083; EC 2.7.10.1]
Igf1r (138842038): insulin-like growth factor 1 receptor [K05087; EC 2.7.10.1]
Kit (138821009): proto-oncogene tyrosine-protein kinase Kit [K05091; EC 2.7.10.1]
Flt4 (138807960): FMS-like tyrosine kinase 4 [K05097; EC 2.7.10.1]
138819775: FMS-like tyrosine kinase 4 [K05097; EC 2.7.10.1]
Igf1 (138806022): (RefSeq) insulin-like growth factor I isoform X1 [K05459]
Tnfsf11 (138830316): (RefSeq) tumor necrosis factor ligand superfamily member 11 [K05473]
Jag1 (138816717): jagged-1 [K06052]
Hes1 (138832235): (RefSeq) transcription factor HES-1 [K06054]
Hes5 (138837927): hairy and enhancer of split 5 [K06055]
Rb1 (138814204): retinoblastoma-associated protein [K06618]
E2f3 (138828406): transcription factor E2F3 [K06620]
Cdkn1a (138828122): cyclin-dependent kinase inhibitor 1A [K06625]
Mtor (138838169): serine/threonine-protein kinase mTOR [K07203; EC 2.7.11.1]
Kras (138820008): GTPase KRas [K07827]
Nras (138816569): GTPase NRas [K07828]
Esr1 (138819411): estrogen receptor alpha [K08550]
Esr2 (138807254): estrogen receptor beta [K08551]
Brca2 (138814115): (RefSeq) breast cancer type 2 susceptibility protein isoform X1 [K08775]
Araf (138840378): A-Raf proto-oncogene serine/threonine-protein kinase [K08845; EC 2.7.11.1]
Csnk1a1 (138837490): casein kinase 1, alpha [K08957; EC 2.7.11.1]
Ncoa1 (138829091): nuclear receptor coactivator 1 [K09101; EC 2.3.1.48]
E2f2 (138838313): transcription factor E2F2 [K09389]
Ddb2 (138833922): (RefSeq) DNA damage-binding protein 2 isoform X1 [K10140]
Brca1 (138830896): (RefSeq) breast cancer type 1 susceptibility protein isoform X1 [K10605; EC 2.3.2.27]
Ncoa3 (138805251): nuclear receptor coactivator 3 [K11256; EC 2.3.1.48]
Bak1 (138828159): (RefSeq) bcl-2 homologous antagonist/killer [K14021]
Shc2 (138817867): SHC-transforming protein 2 [K17447]
Shc3 (138834710): SHC-transforming protein 3 [K17448]
E2f1 (138817322): transcription factor E2F1 [K17454]
Fgf1 (138837459): (RefSeq) fibroblast growth factor 1 isoform X1 [K18496]
Fgf2 (138827034): (RefSeq) fibroblast growth factor 2 [K18497]
Notch2 (138817146): Notch 2 [K20994]
Notch4 (138828197): Notch 4 [K20996]
Jag2 (138810377): jagged-2 [K21635]
Fgf23 (138816342): (RefSeq) fibroblast growth factor 23 [K22428]
